One subsystem of 1544413.3 (emmamglass/ProbioticsAndWomensHealth), a genome-scale metabolic model of Corynebacterium lowii: 3 reactions and 5 genes.
The model file names no subsystems; reactions are grouped by the subsystem or pathway that their identifiers have in BiGG, VMH, KEGG or MetaCyc, so a group may be only a fragment of its pathway.
Identifiers like caz:CARG_08065 are KEGG genes, often of other species, which seem to stand in for this genome's matching genes.

reaction | equation | compartment | EC | gene rule | PMID
ALAR | L-Alanine <-> D-Alanine | cytosol | 5.1.1.1 | caz:CARG_08065 or cmq:B840_02150 or rrs:RoseRS_2559 | -
ALAALAr | 2 D-Alanine + ATP -> ADP + Phosphate + H+ + Ala-Ala | cytosol | 6.3.2.4 | cpeg:CPELA_06230 | -
D-Alanine:poly(ribitol phosphate) ligase (AMP-forming) | (Ribitol phosphate)n + ATP + D-Alanine <-> O-D-Alanyl-poly(ribitol phosphate) + PPi + AMP + H+ | cytosol | 6.1.1.13 | cgy:CGLY_03590 | -

Subsystem: D-Alanine metabolism